# Scf00411.g17214 targets

Organism: Utricularia gibba
Source: PlantRegMap
Method: promoter scan with the factor's binding motif, no further support

Genes with the motif in their promoter (278):
Scf00068.g6699 Scf00244.g13625 Scf00001.g338 Scf00662.g20591 Scf01088.g23662 Scf00848.g22230 Scf00090.g7922 Scf00802.g21885 Scf00518.g18936 Scf00006.g1152 Scf00173.g11512 Scf00045.g5056 Scf01071.g23577 Scf00648.g20442 Scf00002.g439 Scf00475.g18277 Scf00092.g8004 Scf00948.g22891 Scf00048.g5332 Scf00388.g16769 Scf00055.g5860 Scf00130.g9897 Scf00204.g12473 Scf00798.g21845 Scf00354.g16127
Scf00431.g17546 Scf00062.g6288 Scf00052.g5608 Scf00002.g438 Scf00167.g11288 Scf00281.g14568 Scf00177.g11578 Scf00127.g9763 Scf00160.g11028 Scf02065.g25611 Scf00113.g9110 Scf00158.g10943 Scf00608.g20043 Scf00130.g9883 Scf01399.g24714 Scf00002.g429 Scf00021.g2966 Scf01130.g23852 Scf00397.g16944 Scf00596.g19896 Scf01205.g24156 Scf00107.g8792 Scf00111.g9028 Scf00345.g15924 Scf00059.g6134
Scf00972.g23044 Scf00108.g8838 Scf00513.g18864 Scf00313.g15248 Scf00082.g7462 Scf00163.g11155 Scf00161.g11074 Scf00011.g1811 Scf00025.g3279 Scf00081.g7441 Scf00386.g16740 Scf00043.g4892 Scf00501.g18694 Scf00200.g12353 Scf00439.g17702 Scf00087.g7772 Scf00125.g9686 Scf00003.g722 Scf00221.g13004 Scf00215.g12828 Scf02939.g26072 Scf00072.g6867 Scf00186.g11857 Scf00357.g16184 Scf00567.g19541
Scf00017.g2441 Scf00121.g9489 Scf00167.g11309 Scf00225.g13133 Scf00560.g19460 Scf00495.g18613 Scf00001.g21 Scf04696.g26537 Scf00388.g16781 Scf00005.g927 Scf00021.g2899 Scf01223.g24224 Scf00584.g19768 Scf00393.g16876 Scf00149.g10616 Scf04747.g26550 Scf00178.g11639 Scf00691.g20856 Scf00163.g11177 Scf00028.g3621 Scf00010.g1683 Scf00735.g21273 Scf00051.g5503 Scf01832.g25407 Scf02908.g26057
Scf00222.g13052 ctg14420.g27008 Scf00035.g4244 Scf01198.g24135 Scf00530.g19065 Scf00083.g7571 Scf00217.g12903 Scf00504.g18724 Scf00041.g4752 Scf00041.g4753 Scf00129.g9854 Scf00061.g6285 Scf00025.g3270 Scf00083.g7570 Scf00419.g17349 Scf00023.g3160 Scf00044.g5006 Scf01770.g25334 Scf00422.g17394 Scf00097.g8299 Scf00061.g6266 Scf00090.g7897 Scf00025.g3321 Scf00400.g17024 ctg17196.g27177
Scf00783.g21723 Scf00069.g6751 Scf00113.g9128 Scf00156.g10875 Scf00179.g11668 Scf00069.g6716 Scf00072.g6875 Scf00888.g22507 Scf00058.g6050 Scf00596.g19897 Scf00350.g16018 Scf00380.g16624 Scf00078.g7212 Scf00078.g7230 Scf00056.g5898 Scf01718.g25269 Scf00132.g9987 Scf00001.g236 Scf00371.g16445 Scf00028.g3548 Scf00068.g6657 Scf00061.g6265 Scf00002.g422 Scf00608.g20042 Scf00004.g802
Scf00049.g5406 Scf00041.g4746 Scf00966.g23012 Scf00056.g5868 Scf00017.g2457 Scf00046.g5149 Scf00272.g14335 Scf00002.g401 Scf00261.g14044 Scf00441.g17744 ctg17032.g27164 Scf01538.g25019 Scf00778.g21671 Scf00400.g17025 Scf00913.g22678 Scf00368.g16383 Scf00049.g5348 Scf00035.g4243 Scf00069.g6717 Scf00687.g20803 Scf00423.g17416 Scf00796.g21838 Scf00399.g16984 Scf00139.g10222 Scf00001.g274
Scf00869.g22373 Scf00104.g8673 Scf00204.g12466 Scf00139.g10223 ctg13234.g26909 Scf00469.g18187 Scf00031.g3932 Scf00500.g18678 Scf04085.g26365 Scf00281.g14567 Scf00923.g22747 Scf00049.g5407 Scf00323.g15454 Scf00125.g9673 Scf00001.g255 Scf00035.g4262 Scf00012.g1823 Scf00375.g16524 Scf00180.g11685 Scf04189.g26390 Scf00081.g7422 Scf00090.g7921 Scf00177.g11579 ctg12665.g26854 Scf03349.g26198
Scf00280.g14532 Scf00047.g5245 Scf00078.g7251 Scf00035.g4222 Scf00023.g3165 Scf00581.g19733 Scf00034.g4149 Scf00246.g13692 Scf00185.g11806 Scf00127.g9762 Scf00103.g8620 Scf00475.g18276 Scf00019.g2675 Scf00019.g2688 Scf01282.g24401 Scf00211.g12678 Scf00024.g3182 ctg31093.g27806 Scf00068.g6668 Scf00107.g8831 Scf00186.g11856 Scf00003.g693 Scf00016.g2306 Scf00218.g12950 Scf00485.g18433
Scf01276.g24382 Scf01060.g23517 Scf00013.g2061 Scf00317.g15354 Scf00128.g9816 Scf00702.g20967 Scf01282.g24402 Scf00360.g16252 Scf00736.g21291 Scf00207.g12578 Scf00749.g21401 Scf00078.g7236 Scf00430.g17524 Scf00005.g973 Scf03698.g26273 Scf00215.g12829 Scf00061.g6283 Scf00624.g20186 Scf01041.g23420 Scf00972.g23046 Scf00244.g13626 Scf00160.g11039 Scf00028.g3622 Scf00082.g7513 Scf00038.g4531
Scf00045.g5104 Scf00036.g4342 Scf00002.g580 Scf00433.g17597 Scf00034.g4120 Scf00215.g12827 Scf00575.g19661 Scf00348.g15992 Scf00188.g11944 Scf00260.g14025 Scf00020.g2840 Scf00158.g10967 Scf04379.g26446 Scf00888.g22506 Scf00074.g7011 Scf00167.g11280 Scf00056.g5911 Scf00544.g19277 Scf00028.g3546 Scf00028.g3612 Scf00260.g14026 Scf00084.g7608 Scf00313.g15246 Scf00013.g1986 Scf00308.g15190
Scf00002.g400 Scf00116.g9255 Scf00300.g14993
